# Protein homeostasis > proteolysis > cysteine-type peptidase activities > C13-class asparaginyl endopeptidase (Legumain)

Organism: Cucumis sativus
Source: MapMan bin assignment (MapMan store resource 536)

Genes assigned to this bin (2):
- csav3_2g025690
- csav3_5g003910

Identifier: 19.4.1.3
Parent bin: Protein homeostasis > proteolysis > cysteine-type peptidase activities
